Carhsp1
Organism: Mus musculus (translated from human by orthology)
Identifier: Q9CR86
Protein name: Calcium-regulated heat stable protein 1

Regulation collected from pathway and interaction resources:
- Dyrk2 (Dual specificity tyrosine-phosphorylation-regulated kinase 2) acts on Carhsp1 [HPRD, InnateDB, PhosphoSite, SIGNOR, iPTMnet, phosphoELM; PMID 15910284, 21177848]
- Sgk1 (Serine/threonine-protein kinase Sgk1) acts on Carhsp1 [HPRD, InnateDB, NetworKIN, PhosphoSite, iPTMnet, phosphoELM; PMID 15910284, 17570479]
- Akt1 (RAC-alpha serine/threonine-protein kinase) acts on Carhsp1 [HPRD, InnateDB, PhosphoSite, RLIMS-P, SIGNOR, iPTMnet, phosphoELM; PMID 15910284]
- Rps6ka1 acts on Carhsp1 [HPRD, InnateDB, PhosphoSite, SIGNOR, iPTMnet, phosphoELM; PMID 15910284]
- Signalling regulators without a cited paper, each activates Carhsp1: Camkk1, Fgfr4, Syk [Wang]
- Signalling regulators without a cited paper, each acts on Carhsp1: Cdk1 [HPRD, PhosphoSite, iPTMnet]; Sgk2, Sgk3 [HPRD, PhosphoSite, phosphoELM]
- Transcription factors without a cited paper, each regulates transcription of Carhsp1: E2f1 [HOCOMOCO, RegNetwork, TRED, DoRothEA confidence C]
- Phosphorylation at Thr24 by Cdk1 [HPRD, PhosphoSite]
- Phosphorylation at Ser31 by Dyrk2 [HPRD, PhosphoSite, SIGNOR, phosphoELM; PMID 15910284]
- Phosphorylation at Ser33 by Dyrk2 [HPRD, PhosphoSite, SIGNOR, phosphoELM; PMID 15910284]
- Phosphorylation at Ser42 by Dyrk2 [HPRD, PhosphoSite, SIGNOR, phosphoELM; PMID 21177848]
- Phosphorylation at Ser53 by Rps6ka1 [SIGNOR; PMID 15910284]; Akt1 [HPRD, PhosphoSite, RLIMS-P, SIGNOR, phosphoELM; PMID 15910284]; Rps6ka1 [HPRD, PhosphoSite, SIGNOR, phosphoELM; PMID 15910284]; Sgk1 [HPRD, KEA, PhosphoSite, phosphoELM; PMID 17570479]; Sgk2 [HPRD, PhosphoSite, phosphoELM]; Sgk3 [HPRD, PhosphoSite, phosphoELM]
- Binding partners, no direction known: Krtap10-10 [HuRI, IntAct; PMID 25416956, 32296183]; Krtap10-20 [HuRI, IntAct; PMID 25416956, 32296183]; Krtap10-21 [HuRI, IntAct; PMID 25416956, 32296183]; Krtap10-22 [HuRI, IntAct; PMID 25416956, 32296183]; Krtap10-23 [HuRI, IntAct; PMID 25416956, 32296183]; Krtap10-24 [HuRI, IntAct; PMID 25416956, 32296183]; Krtap10-25 [HuRI, IntAct; PMID 25416956, 32296183]; Krtap10-26 [HuRI, IntAct; PMID 25416956, 32296183]; Krtap10-27 [HuRI, IntAct; PMID 25416956, 32296183]; Krtap10-28 [HuRI, IntAct; PMID 25416956, 32296183]; Krtap10-29 [HuRI, IntAct; PMID 25416956, 32296183]; Krtap10-30 [HuRI, IntAct; PMID 25416956, 32296183]; Krtap10-31 [HuRI, IntAct; PMID 25416956, 32296183]; Krtap10-32 [HuRI, IntAct; PMID 25416956, 32296183]; Krtap10-33 [HuRI, IntAct; PMID 25416956, 32296183]; Krtap10-34 [HuRI, IntAct; PMID 25416956, 32296183]; Krtap10-4 [HuRI, IntAct; PMID 25416956, 32296183]; Stc2 [HPRD, SPIKE; PMID 16169070]